Purine biosynthesis in Halohasta litchfieldiae tADL

Genome GCF_002788215.1 (Euryarchaeota); 17 of 20 orthologous groups present.

- PurF, Glutamine phosphoribosylpyrophosphate amidotransferase (COG0034; EC 2.4.2.14): HALTADL_RS14570 (WP_089670913.1, 505 aa)
- PurD, Phosphoribosylamine-glycine ligase (COG0151; EC 6.3.4.13): HALTADL_RS14695 (WP_089670890.1, 429 aa)
- PurU, Formyltetrahydrofolate hydrolase (COG0788; EC 3.5.1.10): HALTADL_RS14935 (WP_089670844.1, 322 aa)
- PurL1, Phosphoribosylformylglycinamidine (FGAM) synthase, synthetase domain (COG0046; EC 6.3.5.3): HALTADL_RS13325 (WP_089672607.1, 729 aa)
- PurL2, Phosphoribosylformylglycinamidine (FGAM) synthase, glutamine amidotransferase domain (COG0047; EC 6.3.5.3): HALTADL_RS14925 (WP_089670846.1, 225 aa)
- PurS, Phosphoribosylformylglycinamidine (FGAM) synthase, PurS subunit (COG1828; EC 6.3.5.3): HALTADL_RS14930 (WP_089670845.1, 87 aa)
- PurM, Phosphoribosylaminoimidazole (AIR) synthetase (COG0150; EC 6.3.3.1): HALTADL_RS14325 (WP_089670956.1, 329 aa)
- PurK, Phosphoribosylaminoimidazole carboxylase (NCAIR synthetase) (COG0026; EC 6.3.4.18): HALTADL_RS15115 (WP_089670813.1, 395 aa)
- PurE, Phosphoribosylcarboxyaminoimidazole (NCAIR) mutase (COG0041; EC 5.4.99.18): HALTADL_RS15120 (WP_089670812.1, 207 aa)
- PurC, Phosphoribosylaminoimidazole-succinocarboxamide (SAICAR) synthase (COG0152; EC 6.3.2.6): HALTADL_RS14940 (WP_089670843.1, 341 aa)
- PurB, Adenylosuccinate lyase (COG0015; EC 4.3.2.2): HALTADL_RS02790 (WP_089672577.1, 471 aa)
- PurH, Phosphoribosylaminoimidazolecarboxamide formyltransferase (AICAR transformylase) (COG0138; EC 2.1.2.3): HALTADL_RS02785 (WP_089672588.1, 527 aa)
- PurO, Archaeal IMP cyclohydrolase (COG3363; EC 3.5.4.10): HALTADL_RS09280 (WP_089670576.1, 197 aa)
- PurA, Adenylosuccinate synthase (COG0104; EC 6.3.4.4): HALTADL_RS14700 (WP_089670889.1, 449 aa)
- GuaB, IMP dehydrogenase/GMP reductase (COG0516; EC 1.1.1.205): HALTADL_RS00285 (WP_089673734.1, 496 aa)
- GuaA1, GMP synthase, glutamine amidotransferase domain (COG0518; EC 6.3.5.2): HALTADL_RS05500 (WP_089671219.1, 182 aa), HALTADL_RS11935 (WP_089673454.1, 237 aa)
- GuaA2, GMP synthase, PP-ATPase domain/subunit (COG0519; EC 6.3.5.2): HALTADL_RS11215 (WP_089672456.1, 305 aa)
Not found in this genome: PurN (COG0299), PurT (COG0027), PurP (COG1759)
